A KEGG organism pathway
Organism: Petaurus breviceps papuanus (sugar glider) (Eukaryotes > Animals > Mammals > other Metatheria)
Genes are placed on KEGG's reference pathway by orthology. The organism may not use every step.

Interactions and regulation (reference wiring, genes placed by orthology)
Key: -> activation, -| inhibition, => induced expression, =| repressed expression, --- binding, -+- dissociation, ..> indirect effect, -/- lost interaction, ... state change.
AKT3/AKT2/AKT1 -> PDE3B
PDE3B -| 3',5'-Cyclic AMP
3',5'-Cyclic AMP -> PRKACA/PRKACB
PRKACA/PRKACB -> CREB1 group (CREB1, ATF2, ATF4, CREB3L4, CREB3L3, CREB3L2, CREB3, CREB3L1, CREB5); ITPR1/ITPR3/138175799 [ITPR2]; the complex of PHKA1 group (PHKA1, PHKB, PHKA2, PHKG2, PHKG1) + CALM2 group (CALM2, CALML6, CALM1, CALM3, CALML4, 138165891 [CALM], 138169057 [CALM]) (phosphorylation)
PRKACA/PRKACB -| SIK2; PKM (phosphorylation)
PRKACA/PRKACB -> PPP4R3B/PPP4R3A/PPP4C; PRKAA1 group (PRKAA1, PRKAB1, PRKAB2, PRKAG3, PRKAG2, PRKAG1, 138164938 [PRKAA], 138165307 [PRKAA]) (indirect effect)
CREB1 group ... CREB1 group
PPP4R3B/PPP4R3A/PPP4C -| CRTC2 (dephosphorylation)
CRTC2 ... CRTC2
SIK2 -| CRTC2 (phosphorylation)
PRKAA1 group -| ACACA/ACACB (phosphorylation)
the complex of PHKA1 group + CALM2 group -> PYGM/PYGB/PYGL (phosphorylation)
the complex of CREB1 group + CRTC2 + EP300/CREBBP => PPARGC1A; SIK1; G6PC3/G6PC1/G6PC2; PCK1/PCK2; CPT1A/CPT1C/138176358 [CPT1B]
PPARGC1A ... PPARGC1A
SIK1 -| CRTC2 (phosphorylation)
GCG -> GCGR
GCGR -> GNAS; 138175163 [GNAQ]
138175163 [GNAQ] -> PLCB4 group (PLCB4, PLCB1, PLCB3, PLCB2, 138164108 [PLCB])
PLCB4 group -> D-myo-Inositol 1,4,5-trisphosphate
D-myo-Inositol 1,4,5-trisphosphate -> ITPR1/ITPR3/138175799 [ITPR2]
GNAS -> ADCY2
ADCY2 -> 3',5'-Cyclic AMP
Calcium cation -> CAMK2G group (CAMK2G, CAMK2B, CAMK2D, CAMK2A); PPP3CB group (PPP3CB, PPP3CC, PPP3CA, PPP3R1)
PPP3CB group -> CRTC2 (dephosphorylation)
CAMK2G group -> FOXO1 (phosphorylation, indirect effect)
FOXO1 ... FOXO1
the complex of PPARGC1A + PPARA => G6PC3/G6PC1/G6PC2; PCK1/PCK2; CPT1A/CPT1C/138176358 [CPT1B]
the complex of PPARGC1A + FOXO1 => G6PC3/G6PC1/G6PC2; PCK1/PCK2; CPT1A/CPT1C/138176358 [CPT1B]
Malonyl-CoA -| CPT1A/CPT1C/138176358 [CPT1B]
PRMT1 -> FOXO1
beta-D-Fructose 2,6-bisphosphate -> PFKP/PFKM/PFKL
beta-D-Fructose 2,6-bisphosphate -| 138161147 [FBP]

Genes
LDHA (138149824): L-lactate dehydrogenase A chain [K00016; EC 1.1.1.27]
138170532: L-lactate dehydrogenase A chain-like [K00016; EC 1.1.1.27]
138175774: L-lactate dehydrogenase B chain isoform X1 [K00016; EC 1.1.1.27]
PDHA1 (138142390): pyruvate dehydrogenase E1 component subunit alpha [K00161; EC 1.2.4.1]
138150874: pyruvate dehydrogenase E1 component subunit alpha [K00161; EC 1.2.4.1]
PDHB (138158173): pyruvate dehydrogenase E1 component subunit beta [K00162; EC 1.2.4.1]
PYGM (138144829): glycogen phosphorylase [K00688; EC 2.4.1.1]
PYGB (138151948): glycogen phosphorylase [K00688; EC 2.4.1.1]
PYGL (138156864): glycogen phosphorylase [K00688; EC 2.4.1.1]
PFKP (138160019): 6-phosphofructokinase 1 [K00850; EC 2.7.1.11]
PFKM (138164703): 6-phosphofructokinase 1 [K00850; EC 2.7.1.11]
PFKL (138170793): 6-phosphofructokinase 1 [K00850; EC 2.7.1.11]
PHKG2 (138158588): (RefSeq) phosphorylase b kinase gamma catalytic chain, liver\/testis isoform [K00871; EC 2.7.11.19]
PHKG1 (138162395): (RefSeq) phosphorylase b kinase gamma catalytic chain, skeletal muscle\/heart isoform [K00871; EC 2.7.11.19]
PKM (138145603): pyruvate kinase [K00873; EC 2.7.1.40]
G6PC3 (138143189): glucose-6-phosphatase [K01084; EC 3.1.3.9]
G6PC1 (138145929): glucose-6-phosphatase [K01084; EC 3.1.3.9]
G6PC2 (138155181): glucose-6-phosphatase [K01084; EC 3.1.3.9]
PCK1 (138149449): phosphoenolpyruvate carboxykinase (GTP) [K01596; EC 4.1.1.32]
PCK2 (138168914): phosphoenolpyruvate carboxykinase (GTP) [K01596; EC 4.1.1.32]
138156823: phosphoglycerate mutase 1 [K01834; EC 5.4.2.11]
ACACB (138156520): acetyl-CoA carboxylase / biotin carboxylase 2 [K01946; EC 6.4.1.2, 6.3.4.14, 2.1.3.15]
CALM2 (138148815): calmodulin [K02183]
CALML6 (138153900): calmodulin [K02183]
CALM1 (138159680): calmodulin [K02183]
CALM3 (138161973): calmodulin [K02183]
138165891: calmodulin [K02183]
138169057: calmodulin [K02183]
CALML4 (138169090): calmodulin [K02183]
138161147: fructose-1,6-bisphosphatase 1 [K03841; EC 3.1.3.11]
PRKACA (138157385): (RefSeq) cAMP-dependent protein kinase catalytic subunit alpha isoform X1 [K04345; EC 2.7.11.11]
PRKACB (138166178): (RefSeq) cAMP-dependent protein kinase catalytic subunit beta isoform X1 [K04345; EC 2.7.11.11]
PPP3CB (138146394): serine/threonine-protein phosphatase 2B catalytic subunit [K04348; EC 3.1.3.16]
PPP3CC (138152040): serine/threonine-protein phosphatase 2B catalytic subunit [K04348; EC 3.1.3.16]
PPP3CA (138169197): serine/threonine-protein phosphatase 2B catalytic subunit [K04348; EC 3.1.3.16]
ATF4 (138173010): cyclic AMP-dependent transcription factor ATF-4 [K04374]
ATF2 (138146516): cyclic AMP-dependent transcription factor ATF-2 [K04450]
AKT3 (138143237): (RefSeq) RAC-gamma serine\/threonine-protein kinase [K04456; EC 2.7.11.1]
AKT2 (138154252): (RefSeq) RAC-beta serine\/threonine-protein kinase [K04456; EC 2.7.11.1]
AKT1 (138173755): (RefSeq) RAC-alpha serine\/threonine-protein kinase isoform X1 [K04456; EC 2.7.11.1]
EP300 (138173026): E1A/CREB-binding protein [K04498; EC 2.3.1.48]
CREBBP (138175958): E1A/CREB-binding protein [K04498; EC 2.3.1.48]
CAMK2G (138146407): (RefSeq) calcium\/calmodulin-dependent protein kinase type II subunit gamma isoform X1 [K04515; EC 2.7.11.17]
CAMK2B (138148979): (RefSeq) calcium\/calmodulin-dependent protein kinase type II subunit beta [K04515; EC 2.7.11.17]
CAMK2D (138166947): (RefSeq) calcium\/calmodulin-dependent protein kinase type II subunit delta isoform X1 [K04515; EC 2.7.11.17]
CAMK2A (138172775): (RefSeq) calcium\/calmodulin-dependent protein kinase type II subunit alpha isoform X1 [K04515; EC 2.7.11.17]
GCGR (138142935): glucagon receptor [K04583]
GNAS (138149458): guanine nucleotide-binding protein G(s) subunit alpha [K04632]
138175163: guanine nucleotide-binding protein G(q) subunit alpha [K04634]
ITPR1 (138158103): inositol 1,4,5-triphosphate receptor type 1 [K04958]
138175799: inositol 1,4,5-trisphosphate-gated calcium channel ITPR2 isoform X1 [K04959]
ITPR3 (138150079): inositol 1,4,5-triphosphate receptor type 3 [K04960]
GCG (138155011): glucagon [K05259]
PLCB4 (138144117): phosphatidylinositol phospholipase C, beta [K05858; EC 3.1.4.11]
PLCB1 (138144134): phosphatidylinositol phospholipase C, beta [K05858; EC 3.1.4.11]
PLCB3 (138144804): phosphatidylinositol phospholipase C, beta [K05858; EC 3.1.4.11]
138164108: phosphatidylinositol phospholipase C, beta [K05858; EC 3.1.4.11]
PLCB2 (138175384): phosphatidylinositol phospholipase C, beta [K05858; EC 3.1.4.11]
CREB1 (138151693): cyclic AMP-responsive element-binding protein 1 [K05870]
PPP3R1 (138146829): serine/threonine-protein phosphatase 2B regulatory subunit [K06268]
PHKA1 (138141654): phosphorylase kinase alpha/beta subunit [K07190]
PHKB (138157087): phosphorylase kinase alpha/beta subunit [K07190]
PHKA2 (138171257): phosphorylase kinase alpha/beta subunit [K07190]
138164938: 5'-AMP-activated protein kinase catalytic subunit alpha-2 isoform X1 [K07198; EC 2.7.11.31]
138165307: 5'-AMP-activated protein kinase catalytic subunit alpha-2-like [K07198; EC 2.7.11.31]
PRKAA1 (138167395): (RefSeq) 5'-AMP-activated protein kinase catalytic subunit alpha-1 isoform X1 [K07198; EC 2.7.11.31]
PRKAB1 (138156276): 5'-AMP-activated protein kinase, regulatory beta subunit [K07199]
PRKAB2 (138162776): 5'-AMP-activated protein kinase, regulatory beta subunit [K07199]
PRKAG3 (138151619): 5'-AMP-activated protein kinase, regulatory gamma subunit [K07200]
PRKAG2 (138158089): 5'-AMP-activated protein kinase, regulatory gamma subunit [K07200]
PRKAG1 (138164683): 5'-AMP-activated protein kinase, regulatory gamma subunit [K07200]
FOXO1 (138143406): forkhead box protein O1 [K07201]
PPARGC1A (138146910): alpha peroxisome proliferator-activated receptor gamma coactivator 1-alpha [K07202]
PPARA (138169738): peroxisome proliferator-activated receptor alpha [K07294]
SLC2A1 (138146354): MFS transporter, SP family, solute carrier family 2 (facilitated glucose transporter), member 1 [K07299]
SLC2A2 (138157885): MFS transporter, SP family, solute carrier family 2 (facilitated glucose transporter), member 2 [K07593]
ADCY2 (138152866): adenylate cyclase 2 [K08042; EC 4.6.1.1]
CPT1A (138144942): carnitine O-palmitoyltransferase 1, liver isoform [K08765; EC 2.3.1.21]
CREB5 (138161749): cyclic AMP-responsive element-binding protein 5 [K09047]
CREB3L4 (138153782): cyclic AMP-responsive element-binding protein 3 [K09048]
CREB3L3 (138160152): cyclic AMP-responsive element-binding protein 3 [K09048]
CREB3L2 (138160382): cyclic AMP-responsive element-binding protein 3 [K09048]
CREB3 (138162024): cyclic AMP-responsive element-binding protein 3 [K09048]
CREB3L1 (138163876): cyclic AMP-responsive element-binding protein 3 [K09048]
ACACA (138153756): acetyl-CoA carboxylase / biotin carboxylase 1 [K11262; EC 6.4.1.2, 6.3.4.14, 2.1.3.15]
SIRT1 (138148675): NAD-dependent protein deacetylase sirtuin 1 [K11411; EC 2.3.1.286]
PRMT1 (138173328): type I protein arginine methyltransferase [K11434; EC 2.1.1.319]
GCK (138149245): glucokinase [K12407; EC 2.7.1.2]
PDE3B (138163705): cGMP-inhibited 3',5'-cyclic phosphodiesterase B [K13296; EC 3.1.4.17]
PPP4C (138142674): serine/threonine-protein phosphatase 4 catalytic subunit [K15423; EC 3.1.3.16]
SIK2 (138155189): (RefSeq) serine\/threonine-protein kinase SIK2 [K16311; EC 2.7.11.1]
CRTC2 (138153819): CREB-regulated transcription coactivator 2 [K16333]
PPP4R3B (138148851): protein phosphatase 4 regulatory subunit 3 [K17491]
PPP4R3A (138159685): protein phosphatase 4 regulatory subunit 3 [K17491]
SIK1 (138151380): (RefSeq) serine\/threonine-protein kinase SIK1 [K19008; EC 2.7.11.1]
138176358: carnitine O-palmitoyltransferase 1, muscle isoform [K19523; EC 2.3.1.21]
CPT1C (138173327): carnitine O-palmitoyltransferase 1, brain isoform [K19524; EC 2.3.1.21]

Name of this pathway: Glucagon signaling pathway - Petaurus breviceps papuanus (sugar glider)
KEGG pathway pbrv04922
Class: Organismal Systems > Endocrine system
